Cytoskeleton organisation
Helianthus annuus, MapMan bin assignment (PLAZA 5.0)

Identifier: 20
Child terms with annotated genes: Cytoskeleton organisation > microtubular network (184); Cytoskeleton organisation > microfilament network (204); Cytoskeleton organisation > actin and tubulin folding (36); Cytoskeleton organisation > nuclear dynamics (24); Cytoskeleton organisation > plastid movement (15); Cytoskeleton organisation > cytoskeleton-plasma membrane-cell wall interface (7); Cytoskeleton organisation > endoplasmic reticulum-cytoskeleton-plasma membrane interface (17)

Cytoskeleton organisation > microtubular network (184):
HanXRQChr15g0469981, HanXRQChr01g0024761, HanXRQChr05g0148401, HanXRQChr14g0462371, HanXRQChr01g0017391, HanXRQChr03g0062031, HanXRQChr01g0007231, HanXRQChr12g0373651, HanXRQChr12g0381801, HanXRQChr04g0113271, HanXRQChr06g0174901, HanXRQChr13g0398351, HanXRQChr02g0045191, HanXRQChr11g0343751, HanXRQChr02g0054031, HanXRQChr14g0446611, HanXRQChr01g0026581, HanXRQChr05g0137031, HanXRQChr05g0133571, HanXRQChr16g0515301, HanXRQChr03g0090491, HanXRQChr15g0484531, HanXRQChr11g0324671, HanXRQChr15g0490581, HanXRQChr06g0179201,
HanXRQChr09g0277481, HanXRQChr03g0076481, HanXRQChr12g0380461, HanXRQChr11g0323901, HanXRQChr02g0058641, HanXRQChr16g0506381, HanXRQChr05g0158081, HanXRQChr01g0011801, HanXRQChr14g0433021, HanXRQChr13g0398691, HanXRQChr02g0059171, HanXRQChr08g0233981, HanXRQChr12g0380281, HanXRQChr05g0133911, HanXRQChr03g0089821, HanXRQChr11g0336261, HanXRQChr06g0164861, HanXRQChr10g0313701, HanXRQChr16g0505211, HanXRQChr03g0062021, HanXRQChr16g0513281, HanXRQChr03g0064451, HanXRQChr10g0300001, HanXRQChr03g0076011, HanXRQChr12g0379831,
HanXRQChr16g0501731, HanXRQChr02g0059181, HanXRQChr10g0318601, HanXRQChr13g0414111, HanXRQChr01g0021351, HanXRQChr01g0019801, HanXRQChr04g0127671, HanXRQChr14g0438131, HanXRQChr07g0187201, HanXRQChr07g0188821, HanXRQChr02g0050231, HanXRQChr11g0337991, HanXRQChr15g0472351, HanXRQChr17g0533691, HanXRQChr15g0490841, HanXRQChr17g0560691, HanXRQChr17g0547631, HanXRQChr07g0196611, HanXRQChr13g0407921, HanXRQChr12g0369731, HanXRQChr02g0044261, HanXRQChr03g0081561, HanXRQChr13g0397831, HanXRQChr07g0186491, HanXRQChr05g0163591,
HanXRQChr09g0267171, HanXRQChr13g0419851, HanXRQChr05g0130781, HanXRQChr11g0352301, HanXRQChr12g0367231, HanXRQChr04g0110361, HanXRQChr12g0376251, HanXRQChr01g0030411, HanXRQChr06g0176941, HanXRQChr07g0186921, HanXRQChr11g0326141, HanXRQChr11g0350071, HanXRQChr09g0269621, HanXRQChr01g0000931, HanXRQChr14g0444581, HanXRQChr09g0270381, HanXRQChr11g0333041, HanXRQChr01g0008651, HanXRQChr09g0255771, HanXRQChr17g0562591, HanXRQChr14g0456081, HanXRQChr17g0569821, HanXRQChr14g0453281, HanXRQChr10g0306541, HanXRQChr04g0094471,
HanXRQChr03g0072981, HanXRQChr12g0379701, HanXRQChr01g0007541, HanXRQChr06g0178921, HanXRQChr11g0328001, HanXRQChr02g0043871, HanXRQChr01g0017041, HanXRQChr03g0076311, HanXRQChr12g0376601, HanXRQChr09g0261201, HanXRQChr13g0424491, HanXRQChr13g0386681, HanXRQChr03g0092411, HanXRQChr05g0160291, HanXRQChr13g0407651, HanXRQChr11g0322631, HanXRQChr05g0145191, HanXRQChr11g0344691, HanXRQChr13g0416061, HanXRQChr05g0163351, HanXRQChr03g0072141, HanXRQChr01g0021961, HanXRQChr13g0393261, HanXRQChr12g0376781, HanXRQChr02g0041791,
HanXRQChr08g0208801, HanXRQChr07g0199161, HanXRQChr05g0159951, HanXRQChr11g0325541, HanXRQChr10g0316411, HanXRQChr10g0304071, HanXRQChr09g0263031, HanXRQChr04g0120991, HanXRQChr04g0114151, HanXRQChr05g0135591, HanXRQChr15g0468981, HanXRQChr10g0288911, HanXRQChr02g0044321, HanXRQChr05g0151081, HanXRQChr15g0495691, HanXRQChr02g0052901, HanXRQChr05g0134351, HanXRQChr13g0402941, HanXRQChr07g0189811, HanXRQChr09g0253681, HanXRQChr14g0443671, HanXRQChr06g0176111, HanXRQChr08g0217991, HanXRQChr13g0425171, HanXRQChr08g0218531,
HanXRQChr15g0491321, HanXRQChr08g0226071, HanXRQChr10g0306651, HanXRQChr13g0394261, HanXRQChr07g0200011, HanXRQChr10g0283351, HanXRQChr08g0229781, HanXRQChr08g0237071, HanXRQChr03g0085951, HanXRQChr05g0158371, HanXRQChr01g0027471, HanXRQChr07g0185991, HanXRQChr12g0374811, HanXRQChr15g0469171, HanXRQChr13g0405071, HanXRQChr03g0087041, HanXRQChr13g0414701, HanXRQChr04g0114691, HanXRQChr10g0285011, HanXRQChr13g0412601, HanXRQChr02g0057301, HanXRQChr14g0431051, HanXRQChr08g0221231, HanXRQChr09g0263071, HanXRQChr07g0187021,
HanXRQChr01g0010041, HanXRQChr01g0024901, HanXRQChr05g0139151, HanXRQChr02g0059871, HanXRQChr11g0349601, HanXRQChr12g0355391, HanXRQChr05g0138281, HanXRQChr04g0103481, HanXRQChr04g0106471

Cytoskeleton organisation > microfilament network (204):
HanXRQChr00c1257g0578881, HanXRQChr01g0000371, HanXRQChr01g0002751, HanXRQChr01g0003011, HanXRQChr01g0003291, HanXRQChr01g0005281, HanXRQChr01g0006291, HanXRQChr01g0006361, HanXRQChr01g0006551, HanXRQChr01g0007921, HanXRQChr01g0008761, HanXRQChr01g0012991, HanXRQChr01g0014191, HanXRQChr01g0014311, HanXRQChr01g0014821, HanXRQChr01g0022451, HanXRQChr01g0022911, HanXRQChr01g0023381, HanXRQChr01g0027881, HanXRQChr01g0030581, HanXRQChr02g0038221, HanXRQChr02g0045341, HanXRQChr02g0048921, HanXRQChr02g0049231, HanXRQChr03g0061081,
HanXRQChr03g0061091, HanXRQChr03g0061661, HanXRQChr03g0064861, HanXRQChr03g0068611, HanXRQChr03g0072521, HanXRQChr03g0072561, HanXRQChr03g0076281, HanXRQChr03g0076921, HanXRQChr03g0083741, HanXRQChr03g0085041, HanXRQChr03g0089651, HanXRQChr04g0109221, HanXRQChr04g0111461, HanXRQChr04g0111671, HanXRQChr04g0113721, HanXRQChr04g0115471, HanXRQChr04g0117591, HanXRQChr04g0118831, HanXRQChr04g0120631, HanXRQChr04g0124891, HanXRQChr04g0126101, HanXRQChr04g0127991, HanXRQChr05g0131871, HanXRQChr05g0133291, HanXRQChr05g0134291,
HanXRQChr05g0138471, HanXRQChr05g0139831, HanXRQChr05g0141221, HanXRQChr05g0142201, HanXRQChr05g0143131, HanXRQChr05g0143451, HanXRQChr05g0144191, HanXRQChr05g0145611, HanXRQChr05g0148691, HanXRQChr05g0151611, HanXRQChr05g0152651, HanXRQChr05g0155211, HanXRQChr05g0157071, HanXRQChr05g0157081, HanXRQChr05g0157111, HanXRQChr05g0159261, HanXRQChr06g0166951, HanXRQChr06g0168281, HanXRQChr06g0173451, HanXRQChr06g0176761, HanXRQChr06g0178511, HanXRQChr06g0179361, HanXRQChr06g0180531, HanXRQChr06g0181301, HanXRQChr06g0181581,
HanXRQChr06g0182001, HanXRQChr07g0185821, HanXRQChr07g0192981, HanXRQChr07g0204511, HanXRQChr07g0204871, HanXRQChr07g0205121, HanXRQChr07g0207011, HanXRQChr08g0212311, HanXRQChr08g0212561, HanXRQChr08g0217201, HanXRQChr08g0220711, HanXRQChr08g0230281, HanXRQChr08g0231171, HanXRQChr08g0231521, HanXRQChr08g0232961, HanXRQChr08g0233901, HanXRQChr08g0234651, HanXRQChr08g0234661, HanXRQChr09g0237941, HanXRQChr09g0238811, HanXRQChr09g0238821, HanXRQChr09g0241851, HanXRQChr09g0244421, HanXRQChr09g0244671, HanXRQChr09g0247271,
HanXRQChr09g0248121, HanXRQChr09g0249361, HanXRQChr09g0253661, HanXRQChr09g0257691, HanXRQChr09g0259571, HanXRQChr09g0261841, HanXRQChr09g0262861, HanXRQChr09g0269611, HanXRQChr09g0270941, HanXRQChr09g0271441, HanXRQChr09g0271641, HanXRQChr10g0280981, HanXRQChr10g0282651, HanXRQChr10g0283281, HanXRQChr10g0283331, HanXRQChr10g0286191, HanXRQChr10g0287911, HanXRQChr10g0288621, HanXRQChr10g0289651, HanXRQChr10g0292881, HanXRQChr10g0296601, HanXRQChr10g0296691, HanXRQChr10g0297531, HanXRQChr10g0299771, HanXRQChr10g0304141,
HanXRQChr10g0306341, HanXRQChr10g0307161, HanXRQChr10g0309051, HanXRQChr10g0313731, HanXRQChr10g0318541, HanXRQChr10g0318851, HanXRQChr10g0318861, HanXRQChr11g0320001, HanXRQChr11g0320531, HanXRQChr11g0321791, HanXRQChr11g0323341, HanXRQChr11g0323351, HanXRQChr11g0324431, HanXRQChr11g0330131, HanXRQChr11g0331871, HanXRQChr11g0332721, HanXRQChr11g0337361, HanXRQChr11g0338271, HanXRQChr11g0342761, HanXRQChr11g0345041, HanXRQChr12g0355161, HanXRQChr12g0355171, HanXRQChr12g0357191, HanXRQChr12g0358391, HanXRQChr12g0363611,
HanXRQChr12g0366221, HanXRQChr12g0369051, HanXRQChr12g0370201, HanXRQChr12g0370231, HanXRQChr12g0373901, HanXRQChr12g0376371, HanXRQChr13g0391541, HanXRQChr13g0403221, HanXRQChr13g0406631, HanXRQChr13g0406771, HanXRQChr13g0407311, HanXRQChr13g0410301, HanXRQChr14g0434251, HanXRQChr14g0444371, HanXRQChr14g0444721, HanXRQChr14g0446641, HanXRQChr14g0447451, HanXRQChr14g0451231, HanXRQChr14g0457921, HanXRQChr14g0462421, HanXRQChr15g0463061, HanXRQChr15g0463411, HanXRQChr15g0464541, HanXRQChr15g0467851, HanXRQChr15g0468051,
HanXRQChr15g0469121, HanXRQChr15g0472681, HanXRQChr15g0476091, HanXRQChr15g0484321, HanXRQChr15g0485711, HanXRQChr15g0493981, HanXRQChr16g0502601, HanXRQChr16g0502681, HanXRQChr16g0502691, HanXRQChr16g0505731, HanXRQChr16g0507741, HanXRQChr16g0509711, HanXRQChr16g0510041, HanXRQChr16g0511381, HanXRQChr16g0513361, HanXRQChr16g0518211, HanXRQChr16g0520301, HanXRQChr16g0526111, HanXRQChr16g0526941, HanXRQChr16g0529831, HanXRQChr17g0534651, HanXRQChr17g0543201, HanXRQChr17g0546351, HanXRQChr17g0546931, HanXRQChr17g0554351,
HanXRQChr17g0561921, HanXRQChr17g0563761, HanXRQChr17g0567391, HanXRQChr17g0569641

Cytoskeleton organisation > actin and tubulin folding (36):
HanXRQChr15g0468701, HanXRQChr04g0111871, HanXRQChr11g0340951, HanXRQChr11g0326321, HanXRQChr13g0387831, HanXRQChr02g0048731, HanXRQChr17g0554861, HanXRQChr06g0175191, HanXRQChr12g0358571, HanXRQChr02g0044381, HanXRQChr05g0150651, HanXRQChr16g0527361, HanXRQChr01g0008541, HanXRQChr12g0383091, HanXRQChr10g0309491, HanXRQChr15g0483021, HanXRQChr09g0261491, HanXRQChr17g0540501, HanXRQChr09g0251951, HanXRQChr01g0020611, HanXRQChr14g0438721, HanXRQChr10g0286821, HanXRQChr11g0324991, HanXRQChr17g0559331, HanXRQChr04g0122511,
HanXRQChr17g0569181, HanXRQChr05g0150641, HanXRQChr13g0398881, HanXRQChr16g0514711, HanXRQChr12g0378161, HanXRQChr05g0144951, HanXRQChr17g0569361, HanXRQChr08g0229211, HanXRQChr04g0103741, HanXRQChr14g0454011, HanXRQChr08g0227471

Cytoskeleton organisation > nuclear dynamics (24):
HanXRQChr03g0090421, HanXRQChr14g0452321, HanXRQChr13g0412371, HanXRQChr14g0447971, HanXRQChr16g0498851, HanXRQChr03g0088701, HanXRQChr01g0024711, HanXRQChr17g0567751, HanXRQChr07g0200201, HanXRQChr03g0082481, HanXRQChr09g0266371, HanXRQChr17g0534941, HanXRQChr07g0200091, HanXRQChr01g0000231, HanXRQChr11g0343561, HanXRQChr17g0538601, HanXRQChr09g0247521, HanXRQChr03g0083371, HanXRQChr16g0523881, HanXRQChr03g0079381, HanXRQChr03g0073711, HanXRQChr11g0335521, HanXRQChr07g0200081, HanXRQChr16g0528821

Cytoskeleton organisation > plastid movement (15):
HanXRQChr09g0268551, HanXRQChr03g0071421, HanXRQChr04g0103521, HanXRQChr09g0262681, HanXRQChr09g0267631, HanXRQChr09g0237961, HanXRQChr14g0427911, HanXRQChr16g0508581, HanXRQChr13g0405071, HanXRQChr01g0007551, HanXRQChr12g0357381, HanXRQChr12g0365341, HanXRQChr17g0534991, HanXRQChr11g0325151, HanXRQChr07g0190621

Cytoskeleton organisation > cytoskeleton-plasma membrane-cell wall interface (7):
HanXRQChr01g0023281 HanXRQChr02g0059121 HanXRQChr04g0128521 HanXRQChr09g0272421 HanXRQChr11g0331701 HanXRQChr11g0343121 HanXRQChr14g0452271

Cytoskeleton organisation > endoplasmic reticulum-cytoskeleton-plasma membrane interface (17):
- HanXRQChr01g0002751
- HanXRQChr03g0088601
- HanXRQChr03g0089831
- HanXRQChr03g0093251
- HanXRQChr06g0169071
- HanXRQChr06g0169601
- HanXRQChr07g0189711
- HanXRQChr10g0280131
- HanXRQChr10g0283281
- HanXRQChr11g0330131
- HanXRQChr12g0379611
- HanXRQChr13g0395661
- HanXRQChr13g0417481
- HanXRQChr13g0423081
- HanXRQChr14g0445501
- HanXRQChr16g0511591
- HanXRQChr17g0539231
